Organism: Monopterus albus. Proteins placed by automatic annotation (unreviewed entries).

Member: protein xylosyltransferase (EC 2.4.2.26). Genes: ENSMALG00000014614.1 (A0A3Q3JZK1), ENSMALG00000019531.1 (A0A3Q3KG76), ENSMALG00000003214.1 (A0A3Q3Q4T8)
  L-seryl-[protein] + UDP-alpha-D-xylose = 3-O-(beta-D-xylosyl)-L-seryl-[protein] + UDP + H(+) [RHEA:50192]

Pathway: chondroitin sulfate biosynthesis (glycan metabolism) in Monopterus albus.
